Organism: Brassica rapa
Source: MapMan bin assignment (PLAZA 5.0)

Genes assigned to this bin (1):
- BraA06t24505Z

MapMan bin: RNA processing > organelle machinery > RNA modification > C-to-U RNA editing > PPR-type RNA editing factor activities > RNA editing factor (CWM1)
Identifier: 16.11.3.3.4.61
Parent bin: RNA processing > organelle machinery > RNA modification > C-to-U RNA editing > PPR-type RNA editing factor activities
